# Photosynthesis > carbon dioxide-bicarbonate interconversion > beta-type carbonic anhydrase

Organism: Lonicera japonica
Source: MapMan bin assignment (PLAZA 5.0)

Genes assigned to this bin (5):
Lj5A124T69, Lj5A231T50, Lj6A806T50, Lj7A592T42, Lj9A348G58

Identifier: 1.5.2
Parent bin: Photosynthesis > carbon dioxide-bicarbonate interconversion
